Sphingolipid metabolism in Trichoderma atroviride IMI 206040

Class: Lipid metabolism. Proteins placed by automatic annotation (unreviewed entries).

Member: sphingolipid 4-desaturase (EC 1.14.19.17). Genes: TRIATDRAFT_302892 (G9PCD0)
  an N-acylsphinganine + 2 Fe(II)-[cytochrome b5] + O2 + 2 H(+) = an N-acylsphing-4-enine + 2 Fe(III)-[cytochrome b5] + 2 H2O [RHEA:46544]
Other members. Genes: TRIATDRAFT_217433 (G9NR51), TRIATDRAFT_150047 (G9NYI8), TRIATDRAFT_77559 (G9P4V5)
